Path2Models BMID000000140827: Glycosphingolipid biosynthesis - ganglio series
Organism: Sulfurovum sp. (strain NBC37-1)
2 reactions and 1 gene.
The model assigns no subsystems; reactions are grouped by the KEGG pathway of their KEGG reaction, so a group may be only a fragment of its pathway. Arrows are two-way because the pipeline did not curate directions.

- H(+) + UDP + beta-D-GalNAc-(1->4)-[alpha-Neu5Ac-(2->3)]-beta-D-Gal-(1->4)-beta-D-Glc-(1<->1')-Cer <-> UDP-N-acetyl-alpha-D-galactosamine + alpha-N-acetylneuraminyl-(2->3)-alpha-D-galactosyl-(1->4)-beta-D-glucosyl-(1<->1)-ceramide in the intracellular. (N-Acetylneuraminyl)-galactosylglucosylceramide N-acetylgalactosaminyltransferase (EC 2.4.1.165, 2.4.1.92), encoded by SUN_0984.
- H2O + beta-D-GalNAc-(1->4)-[alpha-Neu5Ac-(2->3)]-beta-D-Gal-(1->4)-beta-D-Glc-(1<->1')-Cer <-> N-acetyl-D-galactosamine + alpha-N-acetylneuraminyl-(2->3)-alpha-D-galactosyl-(1->4)-beta-D-glucosyl-(1<->1)-ceramide in the intracellular. N-Acetyl-D-galactosaminyl-(N-acetylneuraminyl)-D-galactosyl-D- glucosylceramide N-acetylhexosaminohydrolase (EC 3.2.1.52), encoded by SUN_0984.